Formaldehyde assimilation via RuMP pathway in Chitinophaga costaii

Class: One-carbon metabolism. Proteins placed by automatic annotation (unreviewed entries).

Sub-pathway: D-fructose 6-phosphate from D-ribulose 5-phosphate and formaldehyde
Step 1 of 2: 3-hexulose-6-phosphate synthase (EC 4.1.2.43). Genes: GA0116948_12223 (A0A1C4G4P3)
  D-ribulose 5-phosphate + formaldehyde = D-arabino-hex-3-ulose 6-phosphate [RHEA:25201]
